EIF5A hypusination in Haloferax marisrubri

Class: Protein modification. Proteins placed by automatic annotation (unreviewed entries).

Member: deoxyhypusine synthase (EC 2.5.1.46). Genes: dys (AUR65_016835, A0A2P4NMC2)
  [eIF5A protein]-L-lysine + spermidine = [eIF5A protein]-deoxyhypusine + propane-1,3-diamine [RHEA:33299]
